Pathway: Protein processing in endoplasmic reticulum - Gordonia terrae
KEGG pathway gta04141
Organism: Gordonia terrae (Prokaryotes > Bacteria > Actinomycetota > Gordonia)
Genes are placed on KEGG's reference pathway by orthology. The organism may not use every step.
Class: Genetic Information Processing > Folding, sorting and degradation

Genes:
BCM27_13915: molecular chaperone HtpG [K04079]
BCM27_05825: heat-shock protein Hsp20 [K13993]
